Coenzyme A biosynthesis in Ramlibacter humi

Class: Cofactor biosynthesis. Proteins placed by automatic annotation (unreviewed entries).

Sub-pathway: CoA from (R)-pantothenate
Step 1 of 5: pantothenate kinase (EC 2.7.1.33). Genes: coaX (EZ216_15375, A0A4Z0BHY6)
  (R)-pantothenate + ATP = (R)-4'-phosphopantothenate + ADP + H(+) [RHEA:16373]
Step 3 of 5: phosphopantothenoylcysteine decarboxylase (EC 4.1.1.36); phosphopantothenate--cysteine ligase (CTP) (EC 6.3.2.5). Genes: coaBC (EZ216_18795, A0A4Z0BG77)
  N-[(R)-4-phosphopantothenoyl]-L-cysteine + H(+) = (R)-4'-phosphopantetheine + CO2 [RHEA:16793]
  (R)-4'-phosphopantothenate + L-cysteine + CTP = N-[(R)-4-phosphopantothenoyl]-L-cysteine + CMP + diphosphate + H(+) [RHEA:19397]
Step 4 of 5: pantetheine-phosphate adenylyltransferase (EC 2.7.7.3). Genes: coaD (EZ216_08580, A0A4Z0BWJ3)
  (R)-4'-phosphopantetheine + ATP + H(+) = 3'-dephospho-CoA + diphosphate [RHEA:19801]
Step 5 of 5: dephospho-CoA kinase (EC 2.7.1.24). Genes: coaE (EZ216_10180, A0A4Z0BXD3)
  3'-dephospho-CoA + ATP = ADP + CoA + H(+) [RHEA:18245]
